# Chlorocyclohexane and chlorobenzene degradation - Vibrio antiquarius
KEGG pathway vex00361
Organism: Vibrio antiquarius (Prokaryotes > Bacteria > other Gammaproteobacteria > Vibrio)
Derived from the reference map by orthology, which does not show that the pathway is active here.
Class: Metabolism > Xenobiotics biodegradation and metabolism

## Reactions
* 2,5-Dichloro-carboxymethylenebut-2-en-4-olide => 2,5-Dichloro-4-oxohex-2-enedioate. 2,5-Dichloro-carboxymethylenebut-2-en-4-olide + H2O <=> 2,5-Dichloro-4-oxohex-2-enedioate (R06835, EC 3.1.1.45). Catalysed by carboxymethylenebutenolidase: VEA_001605.
* cis-2-Chloro-4-carboxymethylenebut-2-en-1,4-olide => 2-Chloromaleylacetate. cis-2-Chloro-4-carboxymethylenebut-2-en-1,4-olide + H2O <=> 2-Chloromaleylacetate (R05511, EC 3.1.1.45). Catalysed by carboxymethylenebutenolidase: VEA_001605.
* trans-4-Carboxymethylenebut-2-en-4-olide => 2-Maleylacetate. trans-4-Carboxymethylenebut-2-en-4-olide + H2O <=> 2-Maleylacetate (R06838, EC 3.1.1.45). Catalysed by carboxymethylenebutenolidase: VEA_001605.
* cis-4-Carboxymethylenebut-2-en-4-olide => 2-Maleylacetate. cis-4-Carboxymethylenebut-2-en-4-olide + H2O <=> 2-Maleylacetate (R03893, EC 3.1.1.45). Catalysed by carboxymethylenebutenolidase: VEA_001605.
* Protoanemonin => cis-Acetylacrylate. Protoanemonin + H2O <=> cis-Acetylacrylate (R05510, EC 3.1.1.45). Catalysed by carboxymethylenebutenolidase: VEA_001605.
* 2,3,5-Trichlorodienelactone => 2,3,5-Trichloromaleylacetate. 2,3,5-Trichlorodienelactone + H2O <=> 2,3,5-Trichloromaleylacetate (R09136, EC 3.1.1.45). Catalysed by carboxymethylenebutenolidase: VEA_001605.

## Compounds on the reference map, across all species
CO2; Succinate; Catechol; Phenol; Glycolate; Hydroquinone; 2-Hydroxymuconate semialdehyde; Benzene; 4-Chlorophenol; 2-Maleylacetate; 4-Chlorocatechol; Pentachlorophenol; 2,4-Dichlorophenol; Benzene-1,2,4-triol; 3,5-Dichlorocatechol; Tetrachlorohydroquinone; 2-Chloro-cis,cis-muconate; 3-Chloro-cis,cis-muconate; 2,4-Dichlorophenoxyacetate; 2,4-Dichloro-cis,cis-muconate; cis-1,2-Dihydrobenzene-1,2-diol; cis-4-Carboxymethylenebut-2-en-4-olide; 2-Chloro-2,5-dihydro-5-oxofuran-2-acetate; cis-2-Chloro-4-carboxymethylenebut-2-en-1,4-olide; trans-2-Chloro-4-carboxymethylenebut-2-en-1,4-olide; 3-Chlorocatechol; 6-Chlorobenzene-1,2,4-triol; 2-Chloromaleylacetate; 1,2,4-Trichlorobenzene; gamma-Pentachlorocyclohexene; 1,3,4,6-Tetrachloro-1,4-cyclohexadiene; 2,4,5-Trichloro-2,5-cyclohexadiene-1-ol; 2,5-Dichloro-2,5-cyclohexadiene-1,4-diol; 2,5-Dichlorohydroquinone; Chlorohydroquinone; 2,5-Dichlorophenol; cis,cis-4-Hydroxymuconic semialdehyde; Chloroacetic acid; beta-1,2,3,4,5,6-Hexachlorocyclohexane; delta-3,4,5,6-Tetrachlorocyclohexene; Chlorobenzene; Lindane; 4-Chlorophenoxyacetate; 5-Chloro-2-hydroxymuconic semialdehyde; Protoanemonin; cis-Acetylacrylate; 1,4-Dichlorobenzene; 3,6-Dichloro-cis-1,2-dihydroxycyclohexa-3,5-diene; 3,6-Dichlorocatechol; 2,5-Dichloro-cis,cis-muconate; 2,6-Dichlorophenol; 2,6-Dichlorohydroquinone; 2,4,6-Trichlorophenol; 2,3,6-Trichlorohydroquinone; 2,4,5-Trichlorophenoxyacetic acid; 2,4,5-Trichlorophenol; 5-Chloro-1,2,4-trihydroxybenzene; 2-Hydroxy-1,4-benzoquinone; 5,6-Dichloro-1,3-cyclohexadiene; 3,4,6-Trichlorocatechol; 3,4,6-Trichloro-cis-1,2-dihydroxycyclohexa-3,5-diene; 2,3,5-Trichloro-cis,cis-muconate; 2,5-Dichloro-carboxymethylenebut-2-en-4-olide; 2,5-Dichloro-4-oxohex-2-enedioate; 2-Chloro-3-oxoadipate; 3-Chloro-cis-1,2-dihydroxycyclohexa-3,5-diene; trans-4-Carboxymethylenebut-2-en-4-olide; 2,4-Dichloroaniline; 4-Chloroaniline; beta-2,3,4,5,6-Pentachlorocyclohexanol; beta-2,3,5,6-Tetrachloro-1,4-cyclohexanediol; 3-Chloro-2-hydroxymuconic semialdehyde; 1,2,3,4-Tetrachlorobenzene; cis-Chlorobenzene dihydrodiol; Tetrachlorocatechol; Tetrachloro-cis,cis-muconate; 2,3,5-Trichlorodienelactone; 2,3,5-Trichloromaleylacetate; 2,4-Dichloro-3-oxoadipate; Chloranil; 2,6-Dichloro-p-benzoquinone; 2,5-Dichloro-p-benzoquinone; 5-Chloro-2-hydroxy-p-benzoquinone

## Related pathways
* Citrate cycle (TCA cycle); Benzoate degradation; Glyoxylate and dicarboxylate metabolism
